One subsystem of AGORA2 Enterococcus faecalis ERR2221346, a genome-scale metabolic model of Enterococcus faecalis ERR2221346, version 2.01: 3 reactions and 3 genes.

reaction | equation | compartment | EC | gene rule | PMID
Superoxide Dismutase | 2 H+ + 2 superoxide => Hydrogen peroxide + O2 | cytosol | 1.15.1.1 | ERR2221346.contigs.RAST.CDS.1587 | -
hydrogen peroxide reductase (thioredoxin) | Hydrogen peroxide + Reduced thioredoxin => 2 H2O + Oxidized thioredoxin | cytosol | 1.11.1.7 | ERR2221346.contigs.RAST.CDS.2588 | -
Hydrogen-Peroxide:Hydrogen-Peroxide Oxidoreductase Ec:1.11.1.6 | 2 Hydrogen peroxide => 2 H2O + O2 | cytosol | 1.11.1.6 | ERR2221346.contigs.RAST.CDS.1781 | -

Genes: ERR2221346.contigs.RAST.CDS.1587, ERR2221346.contigs.RAST.CDS.2588, ERR2221346.contigs.RAST.CDS.1781

Subsystem: ROS detoxification